# Cell wall organisation > hemicellulose > xylan > modification and degradation > endo-beta-1,4-xylanase

Organism: Trifolium pratense
Source: MapMan bin assignment (PLAZA 5.0)

Genes assigned to this bin (3):
- TPR.G13145
- TPR.G13060
- TPR.G30201

Identifier: 21.2.2.2.4
Parent bin: Cell wall organisation > hemicellulose > xylan > modification and degradation
